One carbon pool by folate in unclassified RF39 Mollicutes (metagenomic species pangenome msp_1304)
Subsystem of Gut microbiome atlas model msp_1304, a genome-scale metabolic model of unclassified RF39 Mollicutes (metagenomic species pangenome msp_1304). It holds 12 reactions.
The model file names no subsystems; reactions are grouped by the subsystem or pathway that their identifiers have in BiGG, VMH, KEGG or MetaCyc, so a group may be only a fragment of its pathway.

- NADH + H+ + Dihydrofolate => NAD + Tetrahydrofolate in the cytosol. 5,6,7,8-Tetrahydrofolate:NAD+ oxidoreductase (EC 1.5.1.3), no gene assigned.
- ATP + Formate + Tetrahydrofolate => ADP + Phosphate + 10-Formyltetrahydrofolate in the cytosol. Formate:tetrahydrofolate ligase (ADP-forming) (EC 3.5.4.9, 6.3.4.3), no gene assigned.
- H2O + 5-10-Methenyltetrahydrofolate <=> H+ + 10-Formyltetrahydrofolate in the cytosol. 5,10-Methenyltetrahydrofolate 5-hydrolase(decyclizing) (EC 3.5.4.9, 6.3.4.3), no gene assigned.
- 10-Formyltetrahydrofolate + L-Methionyl-tRNA => H+ + Tetrahydrofolate + N-Formylmethionyl-tRNA in the cytosol. 10-Formyltetrahydrofolate:L-methionyl-tRNA N-formyltransferase (EC 2.1.2.9), no gene assigned.
- 2 NADP + Tetrahydrofolate => 2 NADPH + 2 H+ + Folate in the cytosol. dihydrofolate reductase (EC 1.5.1.3), no gene assigned.
- 2 NAD + Tetrahydrofolate <=> 2 NADH + 2 H+ + Folate in the cytosol. 5,6,7,8-Tetrahydrofolate:NAD+ oxidoreductase (EC 1.5.1.3), no gene assigned.
- NADPH + H+ + Dihydrofolate => NADP + Tetrahydrofolate in the cytosol. 5,6,7,8-Tetrahydrofolate:NADP+ oxidoreductase (EC 1.5.1.3), no gene assigned.
- NADP + 5-10-Methylenetetrahydrofolate <=> NADPH + 5-10-Methenyltetrahydrofolate in the cytosol. 5,10-methylenetetrahydrofolate:NADP+ oxidoreductase (EC 1.5.1.5), no gene assigned.
- H2O + 5-10-Methenyltetrahydrofolate + GAR => 2 H+ + Tetrahydrofolate + N-Formyl-GAR in the cytosol. rxn03005 (EC 2.1.2.2), no gene assigned.
- NAD + Dihydrofolate => NADH + H+ + Folate in the cytosol. Dihydrofolate:NAD+ oxidoreductase (EC 1.5.1.3), no gene assigned.
- NADP + Dihydrofolate => NADPH + H+ + Folate in the cytosol. Dihydrofolate:NADP+ oxidoreductase (EC 1.5.1.3), no gene assigned.
- NADH + H+ + 5-10-Methylenetetrahydrofolate => NAD + 5-Methyltetrahydrofolate in the cytosol. 5-methyltetrahydrofolate:NAD+ oxidoreductase (EC 1.5.1.20), no gene assigned.